Organism: Brassica rapa
Source: MapMan bin assignment (PLAZA 5.0)

Genes assigned to this bin (2):
- BraA07t29150Z
- BraA09t39644Z

MapMan bin: RNA biosynthesis > RNA polymerase II-dependent transcription > transcription co-activation > MEDIATOR complex > tail module > component MED23
Identifier: 15.3.4.4.3.7
Parent bin: RNA biosynthesis > RNA polymerase II-dependent transcription > transcription co-activation > MEDIATOR complex > tail module
